# Long-term depression - Cricetulus griseus (Chinese hamster)
KEGG pathway cge04730
Organism: Cricetulus griseus (Chinese hamster) (Eukaryotes > Animals > Mammals > Rodents)
Genes are placed on KEGG's reference pathway by orthology. The organism may not use every step.
Class: Organismal Systems > Nervous system

Cerebellar long-term depression (LTD), thought to be a molecular and cellular basis for cerebellar learning, is a process involving a decrease in the synaptic strength between parallel fiber (PF) and Purkinje cells (PCs) induced by the conjunctive activation of PFs and climbing fiber (CF). Multiple signal transduction pathways have been shown to be involved in this process. Activation of PFs terminating on spines in dendritic branchlets leads to glutamate release and activation of both AMPA and mGluRs. Activation of CFs, which make multiple synaptic contacts on proximal dendrites, also via AMPA receptors, opens voltage-gated calcium channels (VGCCs) and causes a generalized influx of calcium. These cellular signals, generated from two different synaptic origins, trigger a cascade of events culminating in a phosphorylation-dependent, long-term reduction in AMPA receptor sensitivity at the PF-PC synapse. This may take place either through receptor internalization and/or through receptor desensitization.

## Interactions and regulation (reference wiring, genes placed by orthology)
  Nos1 is linked to Gucy1a1 group (Gucy1a1, Gucy1a2, Gucy1b1, 100752832 [GUCY1B]) and Hras group (Hras, Kras, Nras, 100771078 [KRAS], 113837633 [KRAS], 113837935 [KRAS], 113837956 [KRAS], 113837960 [KRAS], 113838098 [KRAS], 113838146 [KRAS], 113838228 [KRAS], 113838326 [KRAS], 113838417 [KRAS], 113838488 [KRAS], 113838583 [KRAS], 113838653 [KRAS], 113838676 [KRAS], 113838679 [KRAS], 113838692 [KRAS], 113838722 [KRAS], 113838746 [KRAS], 113838796 [KRAS], 113838818 [KRAS], 113838871 [KRAS], 113838872 [KRAS], 113838876 [KRAS], 113838892 [KRAS], 113838898 [KRAS], 113838914 [KRAS], 113838921 [KRAS], 113838942 [KRAS], 113838943 [KRAS], 113839007 [KRAS], 113839011 [KRAS], 113839127 [KRAS], 118239746 [KRAS], 118239767 [KRAS], 118239768 [KRAS], 118239770 [KRAS], 118239801 [KRAS], 118239825 [KRAS]) via Nitric oxide.
  Hras group activates Braf/Raf1/Araf.
  Braf/Raf1/Araf activates Map2k1 group (Map2k1, Map2k2, 103158537 [MAP2K1], 113835540 [MAP2K1]).
  Map2k1 group activates Mapk3/Mapk1.
  Mapk3/Mapk1 activates Pla2g4a group (Pla2g4a, Pla2g4c, Pla2g4f, Pla2g4e, Pla2g4b, Pla2g4d).
  Pla2g4a group is linked to Prkca/Prkcb/Prkcg via Arachidonate.
  Prkca/Prkcb/Prkcg is linked to Cacna1a via Calcium cation.
  Cacna1a is linked to Calcium cation via Prkca/Prkcb/Prkcg.
  Gucy1a1 group is linked to Prkg1/Prkg2 via 3',5'-Cyclic GMP.
  Prkg1/Prkg2 activates Ppp1r17.
  Ppp1r17 inhibits Ppp2r1b group (Ppp2r1b, Ppp2r1a, Ppp2cb, Ppp2ca, 103164195 [PPP2C]).
  Ppp2r1b group inhibits Map2k1 group, Mapk3/Mapk1 and Prkca/Prkcb/Prkcg.
  Grid2 is linked to L-Glutamate (relation type not given).
  Grm1 is linked to L-Glutamate (relation type not given).
  Grm1 activates Gna12 group (Gna12, Gnao1, Gnaz, Gnai2, Gnai1, Gnai3, Gnas, Gna13, 103158534 [GNAS]) and Gnaq/Gna11.
  Gnaq/Gna11 activates Plcb1 group (Plcb1, Plcb3, Plcb2, Plcb4).
  Plcb1 group is linked to Prkca/Prkcb/Prkcg via Diacylglycerol.
  Plcb1 group is linked to Itpr1/Itpr2/100751775 [ITPR3] via D-myo-Inositol 1,4,5-trisphosphate.
  Gna12 group activates Pla2g4a group.
  Gria1/Gria2/100770349 [GRIA3] is linked to L-Glutamate (relation type not given).
  Gria1/Gria2/100770349 [GRIA3] activates Lyn.
  Lyn activates Prkca/Prkcb/Prkcg.
  Ryr1 is linked to Calcium cation and Cacna1a via Prkca/Prkcb/Prkcg.
  113833763 [CRH] activates 100769844 [CRHR1].
  100769844 [CRHR1] activates Gna12 group.
  Igf1 activates Igf1r.
  Igf1r activates Gna12 group.

## Genes
  Prkca (100766006): protein kinase C alpha type isoform X2 [K02677; EC 2.7.11.13]
  Hras (100773737): GTPase HRas isoform X2 [K02833]
  Ppp2r1b (100771272): serine/threonine-protein phosphatase 2A 65 kDa regulatory subunit A beta isoform isoform X2 [K03456]
  Ppp2r1a (100773447): serine/threonine-protein phosphatase 2A 65 kDa regulatory subunit A alpha isoform isoform X2 [K03456]
  Cacna1a (100758171): voltage-dependent P/Q-type calcium channel subunit alpha-1A isoform X2 [K04344]
  Gna12 (100760944): guanine nucleotide-binding protein subunit alpha-12 isoform X3 [K04346]
  Braf (100771486): LOW QUALITY PROTEIN: serine/threonine-protein kinase B-raf isoform X6 [K04365; EC 2.7.11.1]
  Raf1 (100769018): RAF proto-oncogene serine/threonine-protein kinase [K04366; EC 2.7.11.1]
  Map2k1 (100689403): dual specificity mitogen-activated protein kinase kinase 1 [K04368; EC 2.7.12.2]
  103158537: Unknown dual specificity mitogen-activated protein kinase kinase 1-like isoform X2 [K04368; EC 2.7.12.2]
  113835540: dual specificity mitogen-activated protein kinase kinase 1-like isoform X1 [K04368; EC 2.7.12.2]
  Map2k2 (100774204): dual specificity mitogen-activated protein kinase kinase 2 isoform X2 [K04369; EC 2.7.12.2]
  Mapk3 (100753149): mitogen-activated protein kinase 3 isoform X2 [K04371; EC 2.7.11.24]
  Mapk1 (100759514): mitogen-activated protein kinase 1 isoform X2 [K04371; EC 2.7.11.24]
  Ppp2cb (100757400): serine/threonine-protein phosphatase 2A catalytic subunit beta isoform isoform X2 [K04382; EC 3.1.3.16]
  103164195: serine/threonine-protein phosphatase 2A catalytic subunit alpha isoform isoform X2 [K04382; EC 3.1.3.16]
  Ppp2ca (118237628): serine/threonine-protein phosphatase 2A catalytic subunit alpha isoform isoform X2 [K04382; EC 3.1.3.16]
  Gnao1 (100689069): guanine nucleotide-binding protein G(o) subunit alpha [K04534]
  Gnaz (100767381): guanine nucleotide-binding protein G(z) subunit alpha [K04535]
  100769844: corticotropin-releasing factor receptor 1 isoform X3 [K04578]
  Grm1 (100751598): metabotropic glutamate receptor 1 isoform X2 [K04603]
  Gnai2 (100689068): guanine nucleotide-binding protein G(i) subunit alpha-2 [K04630]
  Gnai1 (100689070): guanine nucleotide-binding protein G(i) subunit alpha-1 [K04630]
  Gnai3 (100689072): guanine nucleotide-binding protein G(i) subunit alpha [K04630]
  Gnas (100689067): guanine nucleotide-binding protein G(s) subunit alpha [K04632]
  103158534: neuroendocrine secretory protein 55 [K04632]
  Gnaq (100689066): guanine nucleotide-binding protein G(q) subunit alpha [K04634]
  Gna11 (100689065): guanine nucleotide-binding protein subunit alpha-11 [K04635]
  Gna13 (100689071): guanine nucleotide-binding protein subunit alpha-13 [K04639]
  Itpr1 (100764450): inositol 1,4,5-trisphosphate receptor type 1 isoform X9 [K04958]
  Itpr2 (100758965): inositol 1,4,5-trisphosphate receptor type 2 isoform X2 [K04959]
  100751775: inositol 1,4,5-trisphosphate receptor type 3 isoform X3 [K04960]
  Ryr1 (100766013): LOW QUALITY PROTEIN: ryanodine receptor 1 isoform X2 [K04961]
  Igf1r (100768531): insulin-like growth factor 1 receptor isoform X2 [K05087; EC 2.7.10.1]
  Gria1 (100769392): glutamate receptor 1 isoform X2 [K05197]
  Gria2 (100764344): glutamate receptor 2 isoform X2 [K05198]
  100770349: glutamate receptor 3 isoform X2 [K05199]
  Grid2 (100769746): glutamate receptor ionotropic, delta-2 isoform X1 [K05207]
  113833763: corticoliberin [K05256]
  Igf1 (100751642): insulin-like growth factor I isoform X1 [K05459]
  Lyn (100754828): tyrosine-protein kinase Lyn isoform X2 [K05854; EC 2.7.10.2]
  Plcb1 (100751979): 1-phosphatidylinositol 4,5-bisphosphate phosphodiesterase beta-1 isoform X2 [K05858; EC 3.1.4.11]
  Plcb3 (100760134): 1-phosphatidylinositol 4,5-bisphosphate phosphodiesterase beta-3 isoform X2 [K05858; EC 3.1.4.11]
  Plcb2 (100760731): 1-phosphatidylinositol 4,5-bisphosphate phosphodiesterase beta-2 [K05858; EC 3.1.4.11]
  Plcb4 (100770957): 1-phosphatidylinositol 4,5-bisphosphate phosphodiesterase beta-4 isoform X1 [K05858; EC 3.1.4.11]
  Prkg1 (100768615): cGMP-dependent protein kinase 1 isoform X1 [K07376; EC 2.7.11.12]
  Kras (100763178): GTPase KRas isoform X4 [K07827]
  100771078: Unknown GTPase KRas-like isoform X2 [K07827]
  113837633: Unknown GTPase KRas-like isoform X1 [K07827]
  113837935: Unknown GTPase KRas-like isoform X2 [K07827]
  113837956: Unknown GTPase KRas-like [K07827]
  113837960: Unknown GTPase KRas-like [K07827]
  113838098: Unknown GTPase KRas-like [K07827]
  113838146: Unknown GTPase KRas-like isoform X1 [K07827]
  113838228: Unknown GTPase KRas-like isoform X1 [K07827]
  113838326: Unknown GTPase KRas-like [K07827]
  113838417: Unknown GTPase KRas-like isoform X1 [K07827]
  113838488: Unknown GTPase KRas-like [K07827]
  113838583: Unknown GTPase KRas-like isoform X1 [K07827]
  113838653: Unknown GTPase KRas-like isoform X2 [K07827]
  113838676: Unknown GTPase KRas-like [K07827]
  113838679: Unknown GTPase KRas-like isoform X1 [K07827]
  113838692: Unknown GTPase KRas-like [K07827]
  113838722: Unknown GTPase KRas-like isoform X1 [K07827]
  113838746: Unknown GTPase KRas-like [K07827]
  113838796: Unknown GTPase KRas-like isoform X1 [K07827]
  113838818: Unknown GTPase KRas-like [K07827]
  113838871: Unknown GTPase KRas-like [K07827]
  113838872: Unknown GTPase KRas-like [K07827]
  113838876: Unknown GTPase KRas-like [K07827]
  113838892: Unknown GTPase KRas-like [K07827]
  113838898: Unknown GTPase KRas-like [K07827]
  113838914: Unknown GTPase KRas-like [K07827]
  113838921: Unknown GTPase KRas-like [K07827]
  113838942: Unknown GTPase KRas-like isoform X1 [K07827]
  113838943: Unknown GTPase KRas-like isoform X1 [K07827]
  113839007: Unknown GTPase HRas-like isoform X1 [K07827]
  113839011: Unknown GTPase KRas-like [K07827]
  113839127: Unknown GTPase KRas-like [K07827]
  118239746: Unknown GTPase KRas-like isoform X1 [K07827]
  118239767: Unknown GTPase KRas-like isoform X1 [K07827]
  118239768: Unknown GTPase KRas-like [K07827]
  118239770: Unknown GTPase KRas-like [K07827]
  118239801: Unknown GTPase KRas-like [K07827]
  118239825: Unknown GTPase KRas-like isoform X1 [K07827]
  Nras (100757614): GTPase NRas [K07828]
  Ppp1r17 (100750492): protein phosphatase 1 regulatory subunit 17 [K08067]
  Araf (100751432): serine/threonine-protein kinase A-Raf isoform X5 [K08845; EC 2.7.11.1]
  Gucy1a1 (100768699): guanylate cyclase soluble subunit alpha-1 isoform X1 [K12318; EC 4.6.1.2]
  Gucy1a2 (100769238): guanylate cyclase soluble subunit alpha-2 isoform X3 [K12318; EC 4.6.1.2]
  100752832: guanylate cyclase soluble subunit beta-2 isoform X2 [K12319; EC 4.6.1.2]
  Gucy1b1 (100772822): guanylate cyclase soluble subunit beta-1 [K12319; EC 4.6.1.2]
  Nos1 (100758127): nitric oxide synthase, brain [K13240; EC 1.14.13.39]
  Pla2g4a (100750927): cytosolic phospholipase A2 [K16342; EC 3.1.1.4]
  Pla2g4c (100754559): cytosolic phospholipase A2 gamma isoform X2 [K16342; EC 3.1.1.4]
  Pla2g4f (100770605): cytosolic phospholipase A2 zeta isoform X3 [K16342; EC 3.1.1.4]
  Pla2g4e (100770894): cytosolic phospholipase A2 epsilon [K16342; EC 3.1.1.4]
  Pla2g4b (100771756): cytosolic phospholipase A2 beta isoform X1 [K16342; EC 3.1.1.4]
  Pla2g4d (103158591): cytosolic phospholipase A2 delta [K16342; EC 3.1.1.4]
  Prkg2 (100765312): cGMP-dependent protein kinase 2 isoform X3 [K19477; EC 2.7.11.12]
  Prkcb (100760922): protein kinase C beta type isoform X2 [K19662; EC 2.7.11.13]
  Prkcg (100762950): protein kinase C gamma type isoform X2 [K19663; EC 2.7.11.13]
